Carbohydrate-active enzymes of one genome, by CAZy family (locus or protein name [GenBank protein]).
Glycoside Hydrolases (GH) in 35 proteins; GlycosylTransferases (GT) in 45 proteins; Polysaccharide Lyases (PL) in 1 proteins; Carbohydrate Esterases (CE) in 1 proteins; Carbohydrate-Binding Modules (CBM) in 3 proteins

GH1 (3): PHZ_c2076 [ACG78487.1]; PHZ_c2070 [ACG78481.1]; PHZ_p0098 [ACG80041.1]
GH3 (3): PHZ_c2929 [ACG79338.1]; PHZ_c1966 [ACG78377.1]; PHZ_c2926 (CelD) [ACG79335.1]
GH10 (3): PHZ_c2483 [ACG78892.1]; PHZ_c1598 [ACG78009.1]; PHZ_c2481 [ACG78890.1]
GH13 (1): PHZ_c3139 [ACG79548.1]
GH15 (1): PHZ_c3255 [ACG79664.1]
GH16 (4): PHZ_c1292 [ACG77706.1]; PHZ_c1105 (ExsH) [ACG77519.1]; PHZ_c1291 [ACG77705.1]; PHZ_c1406 [ACG77820.1]
GH23 (4): PHZ_c1173 [ACG77587.1]; PHZ_c1354 [ACG77768.1]; PHZ_c1507 [ACG77918.1]; PHZ_c1891 [ACG78302.1]
GH24 (1): PHZ_c1283 [ACG77697.1]
GH28 (2): PHZ_c2462 [ACG78871.1]; PHZ_c2461 [ACG78870.1]
GH43+CBM91 (2): PHZ_c2463 (XynB) [ACG78872.1]; PHZ_c2480 (XylB) [ACG78889.1]
GH67 (1): PHZ_c2475 (AguA) [ACG78884.1]
GH84 (1): PHZ_c1061 (fragment) [ACG77475.1]
GH102 (1): PHZ_c0008 (fragment) [ACG76422.1]
GH103 (1): PHZ_c3121 [ACG79530.1]
GH113 (1): PHZ_c1011 [ACG77425.1]
GH115 (1): PHZ_c2479 [ACG78888.1]
GH176 (1): PHZ_p0022 [ACG79965.1]
GHnc (2): PHZ_p0007 (Virb1) [ACG79950.1]; PHZ_c2347 [ACG78757.1]
GT2 (11): PHZ_c2485 [ACG78894.1]; PHZ_c3342 [ACG79751.1]; PHZ_c0185 [ACG76599.1]; PHZ_c0424 [ACG76838.1]; PHZ_c0427 [ACG76841.1]; PHZ_c0479 [ACG76893.1]; PHZ_c1144 [ACG77558.1]; PHZ_c1145 [ACG77559.1]; PHZ_c1150 [ACG77564.1]; PHZ_c2242 [ACG78652.1]; PHZ_c2509 [ACG78918.1]
GT4 (12): PHZ_c0469 [ACG76883.1]; PHZ_c0473 [ACG76887.1]; PHZ_c0613 [ACG77027.1]; PHZ_c2970 [ACG79379.1]; PHZ_c3398 [ACG79807.1]; PHZ_p0023 [ACG79966.1]; PHZ_c0475 [ACG76889.1]; PHZ_c1701 [ACG78112.1]; PHZ_c2068 [ACG78479.1]; PHZ_c2087 [ACG78498.1]; PHZ_c2675 [ACG79084.1]; PHZ_c3311 [ACG79720.1]
GT9 (2): PHZ_c0573 [ACG76987.1]; PHZ_c2971 [ACG79380.1]
GT19 (1): PHZ_c1766 (LpxB) [ACG78177.1]
GT20 (2): PHZ_c1816 [ACG78227.1]; PHZ_c3258 [ACG79667.1]
GT28 (1): PHZ_c2323 (MurG) [ACG78733.1]
GT30 (1): PHZ_c0512 (KdtA) [ACG76926.1]
GT41 (3): PHZ_c0499 [ACG76913.1]; PHZ_c0471 [ACG76885.1]; PHZ_c2598 [ACG79007.1]
GT51 (4): PHZ_c0231 [ACG76645.1]; PHZ_c0267 (MtgA) [ACG76681.1]; PHZ_c1115 [ACG77529.1]; PHZ_c1840 [ACG78251.1]
GT84+GH189+GH94 (1): PHZ_p0170 [ACG80113.1]
GT119 (2): PHZ_c2280 (RodA) [ACG78690.1]; PHZ_c2324 (DivB) [ACG78734.1]
GTnc (5): PHZ_c0476 [ACG76890.1]; PHZ_c0485 [ACG76899.1]; PHZ_c2595 (FlmD) [ACG79004.1]; PHZ_c2236 [ACG78646.1]; PHZ_c2246 [ACG78656.1]
PL10 (1): PHZ_c2448 [ACG78857.1]
CE11 (1): PHZ_c2312 (LpxC) [ACG78722.1]
CBM50+CBM50 (1): PHZ_c1957 [ACG78368.1]

Name of this entry: Phenylobacterium zucineum HLK1.